A KEGG organism pathway
Organism: Streptomyces globisporus (Prokaryotes > Bacteria > Actinomycetota > Streptomyces)
Projected from a reference pathway through KEGG orthologs, so not all of it need apply to this organism.

Reaction sequence 1 (genes listed for only part of it):
(1) Phenylacetic acid => Phenylacetyl-CoA. ATP + Phenylacetic acid + CoA <=> AMP + Diphosphate + Phenylacetyl-CoA (R02539, EC 6.2.1.30). Catalysed by phenylacetate-CoA ligase: WQO_01075.
(2) Phenylacetyl-CoA => 2-(1,2-Epoxy-1,2-dihydrophenyl)acetyl-CoA. Phenylacetyl-CoA + Oxygen + NADPH + H+ <=> 2-(1,2-Epoxy-1,2-dihydrophenyl)acetyl-CoA + H2O + NADP+ (R09838, EC 1.14.13.149). Catalysed by ring-1,2-phenylacetyl-CoA epoxidase subunit PaaA: WQO_17005; ring-1,2-phenylacetyl-CoA epoxidase subunit PaaB: paaB (WQO_17010); ring-1,2-phenylacetyl-CoA epoxidase subunit PaaC: WQO_17015; ring-1,2-phenylacetyl-CoA epoxidase subunit PaaD: WQO_17020; ring-1,2-phenylacetyl-CoA epoxidase subunit PaaE: WQO_17025.
(3) 2-(1,2-Epoxy-1,2-dihydrophenyl)acetyl-CoA <=> 2-Oxepin-2(3H)-ylideneacetyl-CoA (R09837, EC 5.3.3.18). Catalysed by 2-(1,2-epoxy-1,2-dihydrophenyl)acetyl-CoA isomerase: WQO_20530, WQO_23605, WQO_31955.
(4) 2-Oxepin-2(3H)-ylideneacetyl-CoA => 3-Oxo-5,6-dehydrosuberyl-CoA semialdehyde. Reaction R09836. No gene is listed for this step.
(5) 3-Oxo-5,6-dehydrosuberyl-CoA semialdehyde => 3-Oxo-5,6-dehydrosuberyl-CoA. Reaction R09820. No gene is listed for this step.
(6) 3-Oxo-5,6-dehydrosuberyl-CoA => 5-Carboxy-2-pentenoyl-CoA. 3-Oxo-5,6-dehydrosuberyl-CoA + CoA <=> 5-Carboxy-2-pentenoyl-CoA + Acetyl-CoA (R09839, EC 2.3.1.223). Catalysed by 2-(1,2-epoxy-1,2-dihydrophenyl)acetyl-CoA isomerase: WQO_20530, WQO_23605, WQO_31955.
(7) 5-Carboxy-2-pentenoyl-CoA => (3S)-3-Hydroxyadipyl-CoA. 5-Carboxy-2-pentenoyl-CoA + H2O <=> (3S)-3-Hydroxyadipyl-CoA (R06942, EC 4.2.1.17). Catalysed by enoyl-CoA hydratase: WQO_25090, WQO_29220.
(8) (3S)-3-Hydroxyadipyl-CoA => 3-Oxoadipyl-CoA. (3S)-3-Hydroxyadipyl-CoA + NAD+ <=> 3-Oxoadipyl-CoA + NADH + H+ (R06941, EC 1.1.1.157). Catalysed by 3-hydroxybutyryl-CoA dehydrogenase: WQO_01385, WQO_05715, WQO_24745, WQO_28360, WQO_29575.
(9) 3-Oxoadipyl-CoA => Succinyl-CoA. Reaction R00829. No gene is listed for this step.

Further reactions:
trans-Cinnamate => cis-3-(3-Carboxyethenyl)-3,5-cyclohexadiene-1,2-diol. trans-Cinnamate + Oxygen + NADH + H+ <=> cis-3-(3-Carboxyethenyl)-3,5-cyclohexadiene-1,2-diol + NAD+ (R06783, EC 1.14.12.19). Catalysed by 3-phenylpropionate/trans-cinnamate dioxygenase ferredoxin reductase component: WQO_08335, WQO_10105; 3-phenylpropionate/trans-cinnamate dioxygenase ferredoxin component: WQO_07360.
Phenylpropanoate => cis-3-(Carboxy-ethyl)-3,5-cyclo-hexadiene-1,2-diol. Phenylpropanoate + Oxygen + NADH + H+ <=> cis-3-(Carboxy-ethyl)-3,5-cyclo-hexadiene-1,2-diol + NAD+ (R06782, EC 1.14.12.19). Catalysed by 3-phenylpropionate/trans-cinnamate dioxygenase ferredoxin reductase component: WQO_08335, WQO_10105; 3-phenylpropionate/trans-cinnamate dioxygenase ferredoxin component: WQO_07360.
Phenylpyruvate <=> L-Phenylalanine. L-Phenylalanine + 2-Oxoglutarate <=> Phenylpyruvate + L-Glutamate (R00694, EC 2.6.1.1, 2.6.1.9). Catalysed by aspartate aminotransferase: WQO_21275; histidinol-phosphate aminotransferase: WQO_07120, WQO_08060, WQO_17485.
Phenylpyruvate => 2-Hydroxyphenylacetate. Phenylpyruvate + Oxygen <=> 2-Hydroxyphenylacetate + CO2 (R01372, EC 1.13.11.27). Catalysed by 4-hydroxyphenylpyruvate dioxygenase: WQO_12465.
2-Phenylacetamide => Phenylacetic acid. 2-Phenylacetamide + H2O <=> Phenylacetic acid + Ammonia (R02540, EC 3.5.1.4). Catalysed by amidase: WQO_22670, WQO_29165.
L-Phenylalanine => 2-Phenylacetamide. L-Phenylalanine + Oxygen <=> 2-Phenylacetamide + CO2 (R00698, EC 1.11.1.21). Catalysed by catalase-peroxidase: WQO_03085.
Phenylethyl alcohol <=> Phenylacetaldehyde. Phenylethyl alcohol + NAD+ <=> Phenylacetaldehyde + NADH + H+ (R02611, EC 1.1.1.90). Catalysed by aryl-alcohol dehydrogenase: WQO_03055.

Name of this pathway: Phenylalanine metabolism - Streptomyces globisporus
KEGG pathway sgb00360
Class: Metabolism > Amino acid metabolism
